Monobactam biosynthesis - Kluyvera sp. CRP
KEGG pathway klu00261
Organism: Kluyvera sp. CRP (Prokaryotes > Bacteria > Enterobacteria > Kluyvera)
Derived from the reference map by orthology, which does not show that the pathway is active here.
Class: Metabolism > Biosynthesis of other secondary metabolites

Monobactams are beta-lactam antibiotics containing a monocyclic beta-lactam nucleus, which is structurally different from penicillin and cephalosporin core structures with another fused ring. This diagram shows biosynthesis of nocardicin A, a naturally occurring monobactam, via the pentapeptide formed by condensation of L-4-hydroxyphenylglycine (L-pHPG), L-arginine and L-serine. Other naturally occurring monobactams are also shown but the biosynthetic pathway is not yet fully characterized. Sulfazecin and other 3-aminomonobactamic acid derivatives are derived from serine or threonine, and tabtoxinine-beta-lactam is a phytotoxin. Aztreonam, a synthetic monobactam originally isolated as SQ 26,180 from Chromobacterium violaceum, is the first clinically used monobactam.

Reactions
  L-Aspartate => 4-Phospho-L-aspartate. ATP + L-Aspartate <=> ADP + 4-Phospho-L-aspartate (R00480, EC 2.7.2.4). Catalysed by aspartate kinase: lysC (K7B04_03445), lysC (K7B04_18675); bifunctional aspartokinase / homoserine dehydrogenase 1: thrA (K7B04_01515); bifunctional aspartokinase / homoserine dehydrogenase 2: K7B04_04425.
  Sulfate => Adenylyl sulfate. ATP + Sulfate <=> Diphosphate + Adenylyl sulfate (R00529, EC 2.7.7.4). Catalysed by sulfate adenylyltransferase subunit 1: cysN (K7B04_10015); sulfate adenylyltransferase subunit 2: cysD (K7B04_10010).
  Pyruvate + L-Aspartate 4-semialdehyde => (2S,4S)-4-Hydroxy-2,3,4,5-tetrahydrodipicolinate. L-Aspartate 4-semialdehyde + Pyruvate <=> (2S,4S)-4-Hydroxy-2,3,4,5-tetrahydrodipicolinate + H2O (R10147, EC 4.3.3.7). Catalysed by 4-hydroxy-tetrahydrodipicolinate synthase: K7B04_15230, dapA (K7B04_22935).
  (2S,4S)-4-Hydroxy-2,3,4,5-tetrahydrodipicolinate => 2,3,4,5-Tetrahydrodipicolinate. 2,3,4,5-Tetrahydrodipicolinate + NAD+ + H2O <=> (2S,4S)-4-Hydroxy-2,3,4,5-tetrahydrodipicolinate + NADH + H+ (R04198, EC 1.17.1.8). Catalysed by 4-hydroxy-tetrahydrodipicolinate reductase: dapB (K7B04_01300).
  (2S,4S)-4-Hydroxy-2,3,4,5-tetrahydrodipicolinate => 2,3,4,5-Tetrahydrodipicolinate. 2,3,4,5-Tetrahydrodipicolinate + NADP+ + H2O <=> (2S,4S)-4-Hydroxy-2,3,4,5-tetrahydrodipicolinate + NADPH + H+ (R04199, EC 1.17.1.8). Catalysed by 4-hydroxy-tetrahydrodipicolinate reductase: dapB.

Other genes on the map
  asd (K7B04_17140): aspartate-semialdehyde dehydrogenase [K00133; EC 1.2.1.11]
  asd (K7B04_06925): aspartate-semialdehyde dehydrogenase [K00133; EC 1.2.1.11]

Compounds on the reference map, across all species
S-Adenosyl-L-methionine; Pyruvate; L-Aspartate; Sulfate; L-Arginine; L-Serine; L-Tyrosine; L-Threonine; Adenylyl sulfate; L-Aspartate 4-semialdehyde; Isonocardicin A; 3-(4-Hydroxyphenyl)pyruvate; Nocardicin E; Nocardicin A; 4-Phospho-L-aspartate; (S)-4-Hydroxymandelate; 4-Hydroxyphenylglyoxylate; 2,3,4,5-Tetrahydrodipicolinate; N-Acetyl-L-2-amino-6-oxopimelate; L-4-Hydroxyphenylglycine; SQ 26180; Nocardicin C; Isonocardicin C; Nocardicin G; (2S,4S)-4-Hydroxy-2,3,4,5-tetrahydrodipicolinate; C20911; C20912; C20913; C20914; C20915; C20916; Tabtoxin; Tabtoxinine-beta-lactam; Isotabtoxin; Tabtoxinine-delta-lactam; N1-Acetyl-tabtoxinine-beta-lactam; Sulfazecin; MM 42842; 3alpha-Hydroxy-3-aminoacylmonobactamic acid

Related pathways
  Alanine, aspartate and glutamate metabolism; Glycine, serine and threonine metabolism; Lysine biosynthesis; Phenylalanine, tyrosine and tryptophan biosynthesis
